Organism: Streptococcus pasteurianus ATCC 43144. Proteins placed by automatic annotation (unreviewed entries).

Sub-pathway: glycine from L-serine
Step 1 of 1: glycine hydroxymethyltransferase (EC 2.1.2.1). Genes: glyA (SGPB_0900, F5X6D7)
  (6R)-5,10-methylene-5,6,7,8-tetrahydrofolate + glycine + H2O = (6S)-5,6,7,8-tetrahydrofolate + L-serine [RHEA:15481]

Pathway: glycine biosynthesis (amino-acid biosynthesis) in Streptococcus pasteurianus ATCC 43144.
